One subsystem of EMBL GEMs Zimmermannella bifida NBRC 103089, a genome-scale metabolic model of Zimmermannella bifida NBRC 103089: 3 reactions and 2 genes.
The model file names no subsystems; reactions are grouped by the subsystem or pathway that their identifiers have in BiGG, VMH, KEGG or MetaCyc, so a group may be only a fragment of its pathway.

reaction | equation | compartment | EC | gene rule | PMID
Pyridoxal-5-phosphate synthase | Glyceraldehyde 3-phosphate + L-Glutamine + Alpha-D-Ribose 5-phosphate → L-Glutamate + H+ + 3 H2O + Phosphate + Pyridoxal 5'-phosphate | cytosol | - | - | -
Ornithine transacetylase | N2-Acetyl-L-ornithine + L-Glutamate ⇌ N-Acetyl-L-glutamate + Ornithine | cytosol | 2.3.1.35 | WP_066058141.1 | -
PUTA3 | L-Glutamate 5-semialdehyde + H2O + NAD+ → L-Glutamate + 2 H+ + NADH | cytosol | 1.2.1.88 | WP_066059342.1 | -

Genes: WP_066058141.1, WP_066059342.1

Subsystem: Amino Acid Metabolism